L-arginine biosynthesis in Thetidibacter halocola

Class: Amino-acid biosynthesis. Proteins placed by automatic annotation (unreviewed entries).

Sub-pathway: N(2)-acetyl-L-ornithine from L-glutamate
Step 1 of 4: amino-acid N-acetyltransferase (EC 2.3.1.1); glutamate N-acetyltransferase (EC 2.3.1.35). Genes: argJ (KB874_16350, A0A8J8B999)
  L-glutamate + acetyl-CoA = N-acetyl-L-glutamate + CoA + H(+) [RHEA:24292]
  N(2)-acetyl-L-ornithine + L-glutamate = N-acetyl-L-glutamate + L-ornithine [RHEA:15349]
Step 2 of 4: acetylglutamate kinase (EC 2.7.2.8). Genes: argB (KB874_16185, A0A8J8B7Y7)
  N-acetyl-L-glutamate + ATP = N-acetyl-L-glutamyl 5-phosphate + ADP [RHEA:14629]
Step 3 of 4: N-acetyl-gamma-glutamyl-phosphate reductase (EC 1.2.1.38). Genes: argC (KB874_02430, A0A8J7W8Q9)
  N-acetyl-L-glutamate 5-semialdehyde + phosphate + NADP(+) = N-acetyl-L-glutamyl 5-phosphate + NADPH + H(+) [RHEA:21588]
Step 4 of 4: acetylornithine transaminase (EC 2.6.1.11). Genes: argD (KB874_10760, A0A8J7WFW6)
  N(2)-acetyl-L-ornithine + 2-oxoglutarate = N-acetyl-L-glutamate 5-semialdehyde + L-glutamate [RHEA:18049]

Sub-pathway: carbamoyl phosphate from bicarbonate
Step 1 of 1: carbamoyl-phosphate synthase (glutamine-hydrolyzing) (EC 6.3.5.5). Genes: carA (KB874_10310, A0A8J7WG93)
  hydrogencarbonate + L-glutamine + 2 ATP + H2O = carbamoyl phosphate + L-glutamate + 2 ADP + phosphate + 2 H(+) [RHEA:18633]
  L-glutamine + H2O = L-glutamate + NH4(+) [RHEA:15889]
Step 1 of 1: carbamoyl-phosphate synthase (glutamine-hydrolyzing) (EC 6.3.5.5); carbamoyl-phosphate synthase (ammonia) (EC 6.3.4.16). Genes: carB (KB874_06935, A0A8J7WF02)
  hydrogencarbonate + L-glutamine + 2 ATP + H2O = carbamoyl phosphate + L-glutamate + 2 ADP + phosphate + 2 H(+) [RHEA:18633]
  hydrogencarbonate + NH4(+) + 2 ATP = carbamoyl phosphate + 2 ADP + phosphate + 2 H(+) [RHEA:18029]

Sub-pathway: L-arginine from L-ornithine and carbamoyl phosphate
Step 2 of 3: argininosuccinate synthase (EC 6.3.4.5). Genes: argG (KB874_05030, A0A8J7WE25)
  L-citrulline + L-aspartate + ATP = 2-(N(omega)-L-arginino)succinate + AMP + diphosphate + H(+) [RHEA:10932]
Step 3 of 3: argininosuccinate lyase (EC 4.3.2.1). Genes: argH (KB874_05250, A0A8J7WDT0)
  2-(N(omega)-L-arginino)succinate = fumarate + L-arginine [RHEA:24020]
